Pathway: Glycosaminoglycan degradation - Kwoniella bestiolae
KEGG pathway kbi00531
Organism: Kwoniella bestiolae (Eukaryotes > Fungi > Basidiomycetes > Tremellomycetes)
The steps and any description are KEGG's general ones. This genome's genes are matched to them by orthology.
Class: Metabolism > Glycan biosynthesis and metabolism

## Reactions
(GlcA)2 (GlcN)1 (GlcNAc)1 (S)3 => (GlcA)2 (GlcN)1 (GlcNAc)1 (S)2. G13036 + H2O <=> G13037 + Sulfate (R07814, EC 3.10.1.1). Catalysed by N-sulfoglucosamine sulfohydrolase: I302_102507 (30205597).
(GlcA)2 (GlcNAc)1 (S)1 => (GlcA)1 (GlcNAc)1 (S)1. G13040 + H2O <=> G09660 + D-Glucuronate (R07818, EC 3.2.1.31). Catalysed by beta-glucuronidase: I302_104666 (30213664).
(GlcA)2 (GlcNAc)2 => (GlcA)1 (GlcNAc)2. G00526 + H2O <=> G00711 + D-Glucuronate (R10830, EC 3.2.1.31). Catalysed by beta-glucuronidase: I302_104666.
